Glycerolipid metabolism in Patagioenas fasciata monilis

Class: Lipid metabolism. Proteins placed by automatic annotation (unreviewed entries).

Member: diacylglycerol kinase (ATP) (EC 2.7.1.107). Genes: DGKK (AV530_010088, A0A1V4KCG8)
  a 1,2-diacyl-sn-glycerol + ATP = a 1,2-diacyl-sn-glycero-3-phosphate + ADP + H(+) [RHEA:10272]
  1,2-di-(9Z-octadecenoyl)-sn-glycerol + ATP = 1,2-di-(9Z-octadecenoyl)-sn-glycero-3-phosphate + ADP + H(+) [RHEA:40327]
Member: diacylglycerol kinase (ATP) (EC 2.7.1.107); alkylglycerol kinase (EC 2.7.1.93). Genes: DGKZ (AV530_010374, A0A1V4KEU8)
  a 1,2-diacyl-sn-glycerol + ATP = a 1,2-diacyl-sn-glycero-3-phosphate + ADP + H(+) [RHEA:10272]
  1,2-di-(9Z-octadecenoyl)-sn-glycerol + ATP = 1,2-di-(9Z-octadecenoyl)-sn-glycero-3-phosphate + ADP + H(+) [RHEA:40327]
  1-octadecanoyl-2-(5Z,8Z,11Z,14Z-eicosatetraenoyl)-sn-glycerol + ATP = 1-octadecanoyl-2-(5Z,8Z,11Z,14Z-eicosatetraenoyl)-sn-glycero-3-phosphate + ADP + H(+) [RHEA:40323]
  1,2-didecanoyl-sn-glycerol + ATP = 1,2-didecanoyl-sn-glycero-3-phosphate + ADP + H(+) [RHEA:43428]
  1-O-alkyl-2-acyl-sn-glycerol + ATP = 1-O-alkyl-2-acyl-sn-glycero-3-phosphate + ADP + H(+) [RHEA:44072]
  a 1-O-alkyl-sn-glycerol + ATP = a 1-O-alkyl-sn-glycero-3-phosphate + ADP + H(+) [RHEA:16937]
  1-O-hexadecyl-sn-glycerol + ATP = 1-O-hexadecyl-sn-glycero-3-phosphate + ADP + H(+) [RHEA:41672]
  1-O-hexadecyl-2-acetyl-sn-glycerol + ATP = 1-O-hexadecyl-2-acetyl-sn-glycero-3-phosphate + ADP + H(+) [RHEA:41676]
  1-O-hexadecyl-2-(5Z,8Z,11Z,14Z-eicosatetraenoyl)-sn-glycerol + ATP = 1-O-hexadecyl-2-(5Z,8Z,11Z,14Z-eicosatetraenoyl)-sn-glycero-3-phosphate + ADP + H(+) [RHEA:40403]
  1-hexadecanoyl-2-(9Z-octadecenoyl)-sn-glycerol + ATP = 1-hexadecanoyl-2-(9Z-octadecenoyl)-sn-glycero-3-phosphate + ADP + H(+) [RHEA:43416]
  1-O-hexadecyl-2-(9Z-octadecenoyl)-sn-glycerol + ATP = 1-O-hexadecyl-2-(9Z-octadecenoyl)-sn-glycero-3-phosphate + ADP + H(+) [RHEA:40407]
  1-hexadecanoyl-2-(5Z,8Z,11Z,14Z-eicosatetraenoyl)-sn-glycerol + ATP = 1-hexadecanoyl-2-(5Z,8Z,11Z,14Z-eicosatetraenoyl)-sn-glycero-3-phosphate + ADP + H(+) [RHEA:40335]
  1,2-di-(5Z,8Z,11Z,14Z)-eicosatetraenoyl-sn-glycerol + ATP = 1,2-di-(5Z,8Z,11Z,14Z)-eicosatetraenoyl-sn-glycero-3-phosphate + ADP + H(+) [RHEA:40351]
  1-eicosanoyl-2-(5Z,8Z,11Z,14Z)-eicosatetraenoyl-sn-glycerol + ATP = 1-eicosanoyl-2-(5Z,8Z,11Z,14Z)-eicosatetraenoyl-sn-glycero-3-phosphate + ADP + H(+) [RHEA:40331]
  1-octadecanoyl-2-(4Z,7Z,10Z,13Z,16Z,19Z-docosahexaenoyl)-sn-glycerol + ATP = 1-octadecanoyl-2-(4Z,7Z,10Z,13Z,16Z,19Z-docosahexaenoyl)-sn-glycero-3-phosphate + ADP + H(+) [RHEA:40359]
  1-(9Z-octadecenoyl)-2-hexadecanoyl-sn-glycerol + ATP = 1-(9Z)-octadecenoyl-2-hexadecanoyl-sn-glycero-3-phosphate + ADP + H(+) [RHEA:43420]
  1,2-ditetradecanoyl-sn-glycerol + ATP = 1,2-ditetradecanoyl-sn-glycero-3-phosphate + ADP + H(+) [RHEA:43444]
  1-octadecanoyl-2-(9Z-octadecenoyl)-sn-glycerol + ATP = 1-octadecanoyl-2-(9Z-octadecenoyl)-sn-glycero-3-phosphate + ADP + H(+) [RHEA:43424]
Member: diacylglycerol kinase (ATP) (EC 2.7.1.107). Genes: DGKH (AV530_016990, A0A1V4J4K5), PMEL (AV530_008473, A0A1V4JK71), DGKD (AV530_005148, A0A1V4K465), DGKK (AV530_010088, A0A1V4KCI4)
  1,2-di-(9Z-octadecenoyl)-sn-glycerol + ATP = 1,2-di-(9Z-octadecenoyl)-sn-glycero-3-phosphate + ADP + H(+) [RHEA:40327]
  a 1,2-diacyl-sn-glycerol + ATP = a 1,2-diacyl-sn-glycero-3-phosphate + ADP + H(+) [RHEA:10272]
Member: diacylglycerol kinase (ATP) (EC 2.7.1.107); acylglycerol kinase (EC 2.7.1.94); ceramide kinase (EC 2.7.1.138). Genes: AGK (AV530_010785, A0A1V4K7R2)
  1,2-di-(9Z-octadecenoyl)-sn-glycerol + ATP = 1,2-di-(9Z-octadecenoyl)-sn-glycero-3-phosphate + ADP + H(+) [RHEA:40327]
  a 1,2-diacyl-sn-glycerol + ATP = a 1,2-diacyl-sn-glycero-3-phosphate + ADP + H(+) [RHEA:10272]
  a 1-acyl-sn-glycerol + ATP = a 1-acyl-sn-glycero-3-phosphate + ADP + H(+) [RHEA:33747]
  1-(5Z,8Z,11Z,14Z-eicosatetraenoyl)-sn-glycerol + ATP = 1-(5Z,8Z,11Z,14Z-eicosatetraenoyl)-sn-glycero-3-phosphate + ADP + H(+) [RHEA:43328]
  1-(9Z-octadecenoyl)-sn-glycerol + ATP = 1-(9Z-octadecenoyl)-sn-glycero-3-phosphate + ADP + H(+) [RHEA:41079]
  a monoacylglycerol + ATP = a monoacyl-sn-glycero-3-phosphate + ADP + H(+) [RHEA:19293]
  1-hexadecanoyl-sn-glycerol + ATP = 1-hexadecanoyl-sn-glycero-3-phosphate + ADP + H(+) [RHEA:43308]
  N-(hexanoyl)sphing-4-enine + ATP = N-hexanoylsphing-4-enine 1-phosphate + ADP + H(+) [RHEA:43312]
  2-(5Z,8Z,11Z,14Z-eicosatetraenoyl)-glycerol + ATP = 2-(5Z,8Z,11Z,14Z-eicosatetraenoyl)-sn-glycero-3-phosphate + ADP + H(+) [RHEA:43316]
  a 2-acylglycerol + ATP = a 2-acyl-sn-glycerol 3-phosphate + ADP + H(+) [RHEA:39847]
  an N-acylsphing-4-enine + ATP = an N-acylsphing-4-enine 1-phosphate + ADP + H(+) [RHEA:17929]
Member: diacylglycerol kinase (ATP) (EC 2.7.1.107). Genes: DGKI (AV530_010781, A0A1V4K7M8)
  1,2-di-(9Z-octadecenoyl)-sn-glycerol + ATP = 1,2-di-(9Z-octadecenoyl)-sn-glycero-3-phosphate + ADP + H(+) [RHEA:40327]
  a 1,2-diacyl-sn-glycerol + ATP = a 1,2-diacyl-sn-glycero-3-phosphate + ADP + H(+) [RHEA:10272]
  1-octadecanoyl-2-(5Z,8Z,11Z,14Z-eicosatetraenoyl)-sn-glycerol + ATP = 1-octadecanoyl-2-(5Z,8Z,11Z,14Z-eicosatetraenoyl)-sn-glycero-3-phosphate + ADP + H(+) [RHEA:40323]
Member: diacylglycerol kinase (ATP) (EC 2.7.1.107); alkylglycerol kinase (EC 2.7.1.93). Genes: DGKQ (AV530_011609, A0A1V4J5V4)
  1,2-di-(9Z-octadecenoyl)-sn-glycerol + ATP = 1,2-di-(9Z-octadecenoyl)-sn-glycero-3-phosphate + ADP + H(+) [RHEA:40327]
  a 1,2-diacyl-sn-glycerol + ATP = a 1,2-diacyl-sn-glycero-3-phosphate + ADP + H(+) [RHEA:10272]
  1-octadecanoyl-2-(5Z,8Z,11Z,14Z-eicosatetraenoyl)-sn-glycerol + ATP = 1-octadecanoyl-2-(5Z,8Z,11Z,14Z-eicosatetraenoyl)-sn-glycero-3-phosphate + ADP + H(+) [RHEA:40323]
  1-O-hexadecyl-sn-glycerol + ATP = 1-O-hexadecyl-sn-glycero-3-phosphate + ADP + H(+) [RHEA:41672]
  1-O-hexadecyl-2-acetyl-sn-glycerol + ATP = 1-O-hexadecyl-2-acetyl-sn-glycero-3-phosphate + ADP + H(+) [RHEA:41676]
  a 1-O-alkyl-sn-glycerol + ATP = a 1-O-alkyl-sn-glycero-3-phosphate + ADP + H(+) [RHEA:16937]
  1-O-alkyl-2-acyl-sn-glycerol + ATP = 1-O-alkyl-2-acyl-sn-glycero-3-phosphate + ADP + H(+) [RHEA:44072]
Member: diacylglycerol kinase (ATP) (EC 2.7.1.107). Genes: DGKG (AV530_013965, A0A1V4J5K0), DGKB (AV530_014410, A0A1V4KDD3)
  1,2-di-(9Z-octadecenoyl)-sn-glycerol + ATP = 1,2-di-(9Z-octadecenoyl)-sn-glycero-3-phosphate + ADP + H(+) [RHEA:40327]
  a 1,2-diacyl-sn-glycerol + ATP = a 1,2-diacyl-sn-glycero-3-phosphate + ADP + H(+) [RHEA:10272]
  1-octadecanoyl-2-(5Z,8Z,11Z,14Z-eicosatetraenoyl)-sn-glycerol + ATP = 1-octadecanoyl-2-(5Z,8Z,11Z,14Z-eicosatetraenoyl)-sn-glycero-3-phosphate + ADP + H(+) [RHEA:40323]
  1,2-didecanoyl-sn-glycerol + ATP = 1,2-didecanoyl-sn-glycero-3-phosphate + ADP + H(+) [RHEA:43428]
Member: diacylglycerol kinase (ATP) (EC 2.7.1.107); alkylglycerol kinase (EC 2.7.1.93). Genes: DGKZ (AV530_010374, A0A1V4KEP9)
  1,2-di-(9Z-octadecenoyl)-sn-glycerol + ATP = 1,2-di-(9Z-octadecenoyl)-sn-glycero-3-phosphate + ADP + H(+) [RHEA:40327]
  a 1,2-diacyl-sn-glycerol + ATP = a 1,2-diacyl-sn-glycero-3-phosphate + ADP + H(+) [RHEA:10272]
  1-octadecanoyl-2-(5Z,8Z,11Z,14Z-eicosatetraenoyl)-sn-glycerol + ATP = 1-octadecanoyl-2-(5Z,8Z,11Z,14Z-eicosatetraenoyl)-sn-glycero-3-phosphate + ADP + H(+) [RHEA:40323]
  1,2-didecanoyl-sn-glycerol + ATP = 1,2-didecanoyl-sn-glycero-3-phosphate + ADP + H(+) [RHEA:43428]
  1-O-alkyl-2-acyl-sn-glycerol + ATP = 1-O-alkyl-2-acyl-sn-glycero-3-phosphate + ADP + H(+) [RHEA:44072]
  1-O-hexadecyl-sn-glycerol + ATP = 1-O-hexadecyl-sn-glycero-3-phosphate + ADP + H(+) [RHEA:41672]
  a 1-O-alkyl-sn-glycerol + ATP = a 1-O-alkyl-sn-glycero-3-phosphate + ADP + H(+) [RHEA:16937]
  1-O-hexadecyl-2-acetyl-sn-glycerol + ATP = 1-O-hexadecyl-2-acetyl-sn-glycero-3-phosphate + ADP + H(+) [RHEA:41676]
  1-O-hexadecyl-2-(9Z-octadecenoyl)-sn-glycerol + ATP = 1-O-hexadecyl-2-(9Z-octadecenoyl)-sn-glycero-3-phosphate + ADP + H(+) [RHEA:40407]
  1-O-hexadecyl-2-(5Z,8Z,11Z,14Z-eicosatetraenoyl)-sn-glycerol + ATP = 1-O-hexadecyl-2-(5Z,8Z,11Z,14Z-eicosatetraenoyl)-sn-glycero-3-phosphate + ADP + H(+) [RHEA:40403]
  1-hexadecanoyl-2-(9Z-octadecenoyl)-sn-glycerol + ATP = 1-hexadecanoyl-2-(9Z-octadecenoyl)-sn-glycero-3-phosphate + ADP + H(+) [RHEA:43416]
  1-hexadecanoyl-2-(5Z,8Z,11Z,14Z-eicosatetraenoyl)-sn-glycerol + ATP = 1-hexadecanoyl-2-(5Z,8Z,11Z,14Z-eicosatetraenoyl)-sn-glycero-3-phosphate + ADP + H(+) [RHEA:40335]
  1,2-di-(5Z,8Z,11Z,14Z)-eicosatetraenoyl-sn-glycerol + ATP = 1,2-di-(5Z,8Z,11Z,14Z)-eicosatetraenoyl-sn-glycero-3-phosphate + ADP + H(+) [RHEA:40351]
  1-eicosanoyl-2-(5Z,8Z,11Z,14Z)-eicosatetraenoyl-sn-glycerol + ATP = 1-eicosanoyl-2-(5Z,8Z,11Z,14Z)-eicosatetraenoyl-sn-glycero-3-phosphate + ADP + H(+) [RHEA:40331]
  1-octadecanoyl-2-(4Z,7Z,10Z,13Z,16Z,19Z-docosahexaenoyl)-sn-glycerol + ATP = 1-octadecanoyl-2-(4Z,7Z,10Z,13Z,16Z,19Z-docosahexaenoyl)-sn-glycero-3-phosphate + ADP + H(+) [RHEA:40359]
  1-octadecanoyl-2-(9Z-octadecenoyl)-sn-glycerol + ATP = 1-octadecanoyl-2-(9Z-octadecenoyl)-sn-glycero-3-phosphate + ADP + H(+) [RHEA:43424]
  1-(9Z-octadecenoyl)-2-hexadecanoyl-sn-glycerol + ATP = 1-(9Z)-octadecenoyl-2-hexadecanoyl-sn-glycero-3-phosphate + ADP + H(+) [RHEA:43420]
  1,2-ditetradecanoyl-sn-glycerol + ATP = 1,2-ditetradecanoyl-sn-glycero-3-phosphate + ADP + H(+) [RHEA:43444]
Member: diacylglycerol kinase (ATP) (EC 2.7.1.107); alkylglycerol kinase (EC 2.7.1.93). Genes: DGKZ (AV530_010374, A0A1V4KF01)
  1,2-di-(9Z-octadecenoyl)-sn-glycerol + ATP = 1,2-di-(9Z-octadecenoyl)-sn-glycero-3-phosphate + ADP + H(+) [RHEA:40327]
  a 1,2-diacyl-sn-glycerol + ATP = a 1,2-diacyl-sn-glycero-3-phosphate + ADP + H(+) [RHEA:10272]
  1-octadecanoyl-2-(5Z,8Z,11Z,14Z-eicosatetraenoyl)-sn-glycerol + ATP = 1-octadecanoyl-2-(5Z,8Z,11Z,14Z-eicosatetraenoyl)-sn-glycero-3-phosphate + ADP + H(+) [RHEA:40323]
  1,2-didecanoyl-sn-glycerol + ATP = 1,2-didecanoyl-sn-glycero-3-phosphate + ADP + H(+) [RHEA:43428]
  1-O-alkyl-2-acyl-sn-glycerol + ATP = 1-O-alkyl-2-acyl-sn-glycero-3-phosphate + ADP + H(+) [RHEA:44072]
  1-O-hexadecyl-2-acetyl-sn-glycerol + ATP = 1-O-hexadecyl-2-acetyl-sn-glycero-3-phosphate + ADP + H(+) [RHEA:41676]
  a 1-O-alkyl-sn-glycerol + ATP = a 1-O-alkyl-sn-glycero-3-phosphate + ADP + H(+) [RHEA:16937]
  1-O-hexadecyl-sn-glycerol + ATP = 1-O-hexadecyl-sn-glycero-3-phosphate + ADP + H(+) [RHEA:41672]
  1-O-hexadecyl-2-(5Z,8Z,11Z,14Z-eicosatetraenoyl)-sn-glycerol + ATP = 1-O-hexadecyl-2-(5Z,8Z,11Z,14Z-eicosatetraenoyl)-sn-glycero-3-phosphate + ADP + H(+) [RHEA:40403]
  1-hexadecanoyl-2-(9Z-octadecenoyl)-sn-glycerol + ATP = 1-hexadecanoyl-2-(9Z-octadecenoyl)-sn-glycero-3-phosphate + ADP + H(+) [RHEA:43416]
  1-O-hexadecyl-2-(9Z-octadecenoyl)-sn-glycerol + ATP = 1-O-hexadecyl-2-(9Z-octadecenoyl)-sn-glycero-3-phosphate + ADP + H(+) [RHEA:40407]
  1-hexadecanoyl-2-(5Z,8Z,11Z,14Z-eicosatetraenoyl)-sn-glycerol + ATP = 1-hexadecanoyl-2-(5Z,8Z,11Z,14Z-eicosatetraenoyl)-sn-glycero-3-phosphate + ADP + H(+) [RHEA:40335]
  1,2-di-(5Z,8Z,11Z,14Z)-eicosatetraenoyl-sn-glycerol + ATP = 1,2-di-(5Z,8Z,11Z,14Z)-eicosatetraenoyl-sn-glycero-3-phosphate + ADP + H(+) [RHEA:40351]
  1-eicosanoyl-2-(5Z,8Z,11Z,14Z)-eicosatetraenoyl-sn-glycerol + ATP = 1-eicosanoyl-2-(5Z,8Z,11Z,14Z)-eicosatetraenoyl-sn-glycero-3-phosphate + ADP + H(+) [RHEA:40331]
  1-octadecanoyl-2-(4Z,7Z,10Z,13Z,16Z,19Z-docosahexaenoyl)-sn-glycerol + ATP = 1-octadecanoyl-2-(4Z,7Z,10Z,13Z,16Z,19Z-docosahexaenoyl)-sn-glycero-3-phosphate + ADP + H(+) [RHEA:40359]
  1-octadecanoyl-2-(9Z-octadecenoyl)-sn-glycerol + ATP = 1-octadecanoyl-2-(9Z-octadecenoyl)-sn-glycero-3-phosphate + ADP + H(+) [RHEA:43424]
  1,2-ditetradecanoyl-sn-glycerol + ATP = 1,2-ditetradecanoyl-sn-glycero-3-phosphate + ADP + H(+) [RHEA:43444]
  1-(9Z-octadecenoyl)-2-hexadecanoyl-sn-glycerol + ATP = 1-(9Z)-octadecenoyl-2-hexadecanoyl-sn-glycero-3-phosphate + ADP + H(+) [RHEA:43420]
Member: diacylglycerol kinase (ATP) (EC 2.7.1.107); alkylglycerol kinase (EC 2.7.1.93). Genes: DGKQ (AV530_011609, A0A1V4J597)
  1,2-di-(9Z-octadecenoyl)-sn-glycerol + ATP = 1,2-di-(9Z-octadecenoyl)-sn-glycero-3-phosphate + ADP + H(+) [RHEA:40327]
  a 1,2-diacyl-sn-glycerol + ATP = a 1,2-diacyl-sn-glycero-3-phosphate + ADP + H(+) [RHEA:10272]
  1-octadecanoyl-2-(5Z,8Z,11Z,14Z-eicosatetraenoyl)-sn-glycerol + ATP = 1-octadecanoyl-2-(5Z,8Z,11Z,14Z-eicosatetraenoyl)-sn-glycero-3-phosphate + ADP + H(+) [RHEA:40323]
  1-O-alkyl-2-acyl-sn-glycerol + ATP = 1-O-alkyl-2-acyl-sn-glycero-3-phosphate + ADP + H(+) [RHEA:44072]
  1-O-hexadecyl-sn-glycerol + ATP = 1-O-hexadecyl-sn-glycero-3-phosphate + ADP + H(+) [RHEA:41672]
  a 1-O-alkyl-sn-glycerol + ATP = a 1-O-alkyl-sn-glycero-3-phosphate + ADP + H(+) [RHEA:16937]
  1-O-hexadecyl-2-acetyl-sn-glycerol + ATP = 1-O-hexadecyl-2-acetyl-sn-glycero-3-phosphate + ADP + H(+) [RHEA:41676]
Member: diacylglycerol kinase (ATP) (EC 2.7.1.107). Genes: DGKE (AV530_003091, A0A1V4KW91)
  1,2-di-(9Z-octadecenoyl)-sn-glycerol + ATP = 1,2-di-(9Z-octadecenoyl)-sn-glycero-3-phosphate + ADP + H(+) [RHEA:40327]
  a 1,2-diacyl-sn-glycerol + ATP = a 1,2-diacyl-sn-glycero-3-phosphate + ADP + H(+) [RHEA:10272]
  1-octadecanoyl-2-(9Z,12Z)-octadecadienoyl-sn-glycerol + ATP = 1-octadecanoyl-2-(9Z,12Z-octadecadienoyl)-sn-glycero-3-phosphate + ADP + H(+) [RHEA:40339]
  1,2-di-(5Z,8Z,11Z,14Z)-eicosatetraenoyl-sn-glycerol + ATP = 1,2-di-(5Z,8Z,11Z,14Z)-eicosatetraenoyl-sn-glycero-3-phosphate + ADP + H(+) [RHEA:40351]
  1-eicosanoyl-2-(5Z,8Z,11Z,14Z)-eicosatetraenoyl-sn-glycerol + ATP = 1-eicosanoyl-2-(5Z,8Z,11Z,14Z)-eicosatetraenoyl-sn-glycero-3-phosphate + ADP + H(+) [RHEA:40331]
  1-hexadecanoyl-2-(5Z,8Z,11Z,14Z-eicosatetraenoyl)-sn-glycerol + ATP = 1-hexadecanoyl-2-(5Z,8Z,11Z,14Z-eicosatetraenoyl)-sn-glycero-3-phosphate + ADP + H(+) [RHEA:40335]
  1,2-di-(9Z,12Z-octadecadienoyl)-sn-glycerol + ATP = 1,2-di-(9Z,12Z-octadecadienoyl)-sn-glycero-3-phosphate + ADP + H(+) [RHEA:40355]
